MapMan bin: Chromatin organisation > histone chaperone activities > histone chaperone (NASP)
Species: Populus trichocarpa
Database: MapMan bin assignment (PLAZA 5.0)
Identifier: 12.2.5
Parent bin: Chromatin organisation > histone chaperone activities

Genes assigned to this bin (2):
- LOC7473125 (uncharacterized LOC7473125)
- LOC7480483 (uncharacterized LOC7480483)
